# Vesicle trafficking > ER export trafficking > protein cargo receptor activities > P24 GPI-anchor protein cargo receptor complex > component p24-delta

Organism: Chenopodium quinoa
Source: MapMan bin assignment (PLAZA 5.0)

Genes assigned to this bin (7):
AUR62005836, AUR62024486, AUR62042256, LOC110694512, LOC110706363, LOC110707318, LOC110725349

Identifier: 22.1.2.1.2
Parent bin: Vesicle trafficking > ER export trafficking > protein cargo receptor activities > P24 GPI-anchor protein cargo receptor complex
